A KEGG organism pathway
Organism: Cupriavidus malaysiensis (Prokaryotes > Bacteria > Betaproteobacteria > Cupriavidus)
Genes are placed on KEGG's reference pathway by orthology. The organism may not use every step.
Only part of this genome's gene assignments is listed here.

Reaction sequence 1 (genes listed for only part of it):
Step 1: Toluene => Benzyl alcohol. Reaction R02550.
Step 2: Benzyl alcohol => Benzaldehyde. Benzyl alcohol + NAD+ <=> Benzaldehyde + NADH + H+ (R01763, EC 1.1.1.90). Catalysed by aryl-alcohol dehydrogenase: BKK80_25110.
Step 3: Benzaldehyde => Benzoate. Benzaldehyde + NAD+ + H2O <=> Benzoate + NADH + H+ (R01419, EC 1.2.1.28). Catalysed by benzaldehyde dehydrogenase (NAD): BKK80_12085, BKK80_22825.

Further reactions:
* Toluene => o-Cresol. Toluene + Oxygen + NADH + H+ <=> o-Cresol + NAD+ + H2O (R03560, EC 1.14.13.243). Catalysed by phenol/toluene 2-monooxygenase (NADH) P3/A3: BKK80_29260; phenol/toluene 2-monooxygenase (NADH) P1/A1: BKK80_29270; phenol/toluene 2-monooxygenase (NADH) P2/A2: BKK80_29265; phenol/toluene 2-monooxygenase (NADH) P4/A4: BKK80_29255; phenol/toluene 2-monooxygenase (NADH) P5/A5: BKK80_29250; phenol/toluene 2-monooxygenase (NADH) P0/A0: BKK80_29275.
* o-Cresol => 2,3-Dihydroxytoluene. o-Cresol + Oxygen + NADH + H+ <=> 2,3-Dihydroxytoluene + NAD+ + H2O (R03608, EC 1.14.13.243). Catalysed by phenol/toluene 2-monooxygenase (NADH) P3/A3: BKK80_29260; phenol/toluene 2-monooxygenase (NADH) P1/A1: BKK80_29270; phenol/toluene 2-monooxygenase (NADH) P2/A2: BKK80_29265; phenol/toluene 2-monooxygenase (NADH) P4/A4: BKK80_29255; phenol/toluene 2-monooxygenase (NADH) P5/A5: BKK80_29250; phenol/toluene 2-monooxygenase (NADH) P0/A0: BKK80_29275.
* 3-Hydroxybenzaldehyde => 3-Hydroxybenzoate. 3-Hydroxybenzaldehyde + NAD+ + H2O <=> 3-Hydroxybenzoate + NADH + H+ (R07667, EC 1.2.1.28). Catalysed by benzaldehyde dehydrogenase (NAD): BKK80_12085, BKK80_22825.
* 4-Hydroxybenzaldehyde => 4-Hydroxybenzoate. 4-Hydroxybenzaldehyde + NAD+ + H2O <=> 4-Hydroxybenzoate + NADH + H+ (R01293, EC 1.2.1.28). Catalysed by benzaldehyde dehydrogenase (NAD): BKK80_12085, BKK80_22825.
* 4-Methylcatechol => 3-Methyl-cis,cis-hexadienedioate. 4-Methylcatechol + Oxygen <=> 3-Methyl-cis,cis-hexadienedioate (R05299, EC 1.13.11.1). Catalysed by catechol 1,2-dioxygenase: BKK80_33090.
* 3-Methyl-cis,cis-hexadienedioate => 4-Methylmuconolactone. 4-Methylmuconolactone <=> 3-Methyl-cis,cis-hexadienedioate (R05300, EC 5.5.1.1). Catalysed by muconate cycloisomerase: BKK80_27410, BKK80_33095.
* 3-Methyl-cis,cis-hexadienedioate <=> 3-Methylmuconolactone (R09229, EC 5.5.1.1). Catalysed by muconate cycloisomerase: BKK80_27410, BKK80_33095.
* 3-Chloro-2-methyldienelactone => 3-Chloro-2-methylmaleylacetate. 3-Chloro-2-methyldienelactone + H2O <=> 3-Chloro-2-methylmaleylacetate (R09220, EC 3.1.1.45). Catalysed by carboxymethylenebutenolidase: BKK80_04600, BKK80_16330, BKK80_19735, BKK80_20905.
* 2-Chloro-5-methyl-cis-dienelactone => 2-Chloro-5-methylmaleylacetate. 2-Chloro-5-methyl-cis-dienelactone + H2O <=> 2-Chloro-5-methylmaleylacetate (R09222, EC 3.1.1.45). Catalysed by carboxymethylenebutenolidase: BKK80_04600, BKK80_16330, BKK80_19735, BKK80_20905.
* 2-Chloro-5-methylmaleylacetate => 5-Methylmaleylacetate. 2-Chloro-5-methylmaleylacetate + NADH + H+ <=> 5-Methylmaleylacetate + NAD+ + Hydrochloric acid (R09223, EC 1.3.1.32). Catalysed by maleylacetate reductase: BKK80_28795.
* 5-Methylmaleylacetate => 2-Methyl-3-oxoadipate. 5-Methylmaleylacetate + NADH + H+ <=> 2-Methyl-3-oxoadipate + NAD+ (R09224, EC 1.3.1.32). Catalysed by maleylacetate reductase: BKK80_28795.

This pathway is Toluene degradation - Cupriavidus malaysiensis.
KEGG pathway cup00623
Class: Metabolism > Xenobiotics biodegradation and metabolism
